7,8-dihydroneopterin triphosphate biosynthesis in Psychroflexus salarius

Class: Cofactor biosynthesis. Proteins placed by automatic annotation (unreviewed entries).

Sub-pathway: 7,8-dihydroneopterin triphosphate from GTP
Step 1 of 1: GTP cyclohydrolase I (EC 3.5.4.16). Genes: folE (SAMN05444278_105144, A0A1M4W8W6), folE (SAMN05444278_1072, A0A1M4WXE1)
  GTP + H2O = 7,8-dihydroneopterin 3'-triphosphate + formate + H(+) [RHEA:17473]
